Nutrient uptake > metal homeostasis > reduction-based strategy uptake > metal ion-chelate reductase (FRO)
Zostera marina, MapMan bin assignment (PLAZA 5.0)

Identifier: 25.4.1.1
Parent bin: Nutrient uptake > metal homeostasis > reduction-based strategy uptake

Genes assigned to this bin (2):
- Zosma02g05940
- Zosma02g11500
